One subsystem of EMBL GEMs Mycobacterium terrae CIP 104321, a genome-scale metabolic model of Mycobacterium terrae CIP 104321: 3 reactions and 1 gene.
The model file names no subsystems; reactions are grouped by the subsystem or pathway that their identifiers have in BiGG, VMH, KEGG or MetaCyc, so a group may be only a fragment of its pathway.

reaction | equation | compartment | EC | gene rule | PMID
FmnRD dependent monooxygenase  methanesulfonate | Methanesulfonate + O2 + Flavin mononucleotide reduced → Formaldehyde + FMN + H+ + H2O + Sulfite | cytosol | - | WP_085261717.1 | -
FMN dependent monooxygenase  hexanesulfonate | O2 + Flavin mononucleotide reduced + Hexanesulfonate → FMN + H+ + H2O + Sulfite + Hexanal | cytosol | - | WP_085261717.1 | -
FMN dependent monooxygenase  taurine | O2 + Taurine + Flavin mononucleotide reduced → FMN + H+ + H2O + Sulfite + Aminoacetaldehyde | cytosol | - | WP_085261717.1 | -

Subsystem: Phosphate and sulfur